Pyridoxal 5'-phosphate salvage in Panaeolus cyanescens

Class: Cofactor metabolism. Proteins placed by automatic annotation (unreviewed entries).

Other members. Genes: CVT24_007272 (A0A409VJ03)
